Organism: Marchantia polymorpha
Source: MapMan bin assignment (PLAZA 5.0)

Catalytic component NAA30 (1):
Mapoly0127s0038

Auxiliary component NAA35 (1):
Mapoly0005s0239

MapMan bin: Protein modification > acetylation > NatC N-terminal acetylase complex
Identifier: 18.2.3
Parent bin: Protein modification > acetylation
Child terms with annotated genes: Protein modification > acetylation > NatC N-terminal acetylase complex > catalytic component NAA30 (1); Protein modification > acetylation > NatC N-terminal acetylase complex > auxiliary component NAA35 (1)
